MapMan bin: Nutrient uptake > nitrogen assimilation > ammonium assimilation > glutamate synthase activities
Species: Selaginella moellendorffii
Database: MapMan bin assignment (PLAZA 5.0)
Identifier: 25.1.4.2
Parent bin: Nutrient uptake > nitrogen assimilation > ammonium assimilation
Child terms with annotated genes: Nutrient uptake > nitrogen assimilation > ammonium assimilation > glutamate synthase activities > Fd-dependent glutamate synthase (Fd-GOGAT) (1); Nutrient uptake > nitrogen assimilation > ammonium assimilation > glutamate synthase activities > NADH-dependent glutamate synthase (NADH-GOGAT) (3)

Nutrient uptake > nitrogen assimilation > ammonium assimilation > glutamate synthase activities > Fd-dependent glutamate synthase (Fd-GOGAT) (1):
- SMO232G0104

Nutrient uptake > nitrogen assimilation > ammonium assimilation > glutamate synthase activities > NADH-dependent glutamate synthase (NADH-GOGAT) (3):
SMO302G0002, SMO302G0048, SMO353G0329
